Organism: Mus musculus (translated from human by orthology)
Modification: phosphorylation
Evidence: text mining, prediction, high-throughput screens or automatic expansion of pathway diagrams; not curated as such by hand; the effect may be indirect

Proteins and sites reported downstream:
Gria1: Ser863 [REACH; PMID 34642320]

Upstream protein: Sult4a1
Protein name: Sulfotransferase 4A1